Organism: Saccharothrix australiensis. Proteins placed by automatic annotation (unreviewed entries).

Member: apolipoprotein N-acyltransferase (EC 2.3.1.269). Genes: lnt (C8E97_3619, A0A495W019)
  N-terminal S-1,2-diacyl-sn-glyceryl-L-cysteinyl-[lipoprotein] + a glycerophospholipid = N-acyl-S-1,2-diacyl-sn-glyceryl-L-cysteinyl-[lipoprotein] + a 2-acyl-sn-glycero-3-phospholipid + H(+) [RHEA:48228]

Pathway: lipoprotein biosynthesis (N-acyl transfer) (protein modification) in Saccharothrix australiensis.
